Trafficking of AMPA receptors

Organism: Bos taurus
Source: Reactome R-BTA-399719

Inferred computationally, by protein orthology, from the curated human pathway; names of forms and residue numbers follow that pathway's proteins.

Part of: Glutamate binding, activation of AMPA receptors and synaptic plasticity
Contains the pathways:
- Trafficking of GluR2-containing AMPA receptors

References, PMID: 19217372

Steps:

1. Trafficking of GluR1-containing AMPA receptors
Inputs: AMPA receptors containing GluR1 (homomers) [endocytic vesicle membrane] + TARP-PSD95-Mdm2 [endocytic vesicle membrane] + DLG1 [cytosol] + ATP [cytosol] + EPB41L1 [cytosol] + F1MS06 [cytosol] + MYO6 [cytosol]
Outputs: Pi [cytosol] + F1MS06 [plasma membrane] + ADP [cytosol] + EPB41L1 [plasma membrane] + GluR1 receptors [plasma membrane] + MYO6 [plasma membrane] + TARP-PSD95-Mdm2 [plasma membrane] + DLG1 [plasma membrane]
Catalyst: CaMKII [endocytic vesicle membrane], calcium/calmodulin-dependent protein kinase activity (EC 2.7.11.17)
Where:
  AMPA receptors containing GluR1 (homomers) = complex of 4 GRIA1
  TARP-PSD95-Mdm2 = complex of Gamma subunit of VGCC (Stargazin), MDM2, DLG4
  Gamma subunit of VGCC (Stargazin) = any of CACNG2, CACNG3, CACNG4, CACNG8
  GluR1 receptors = complex of 4 GRIA1
  CaMKII = complex of 4 CaMKII subunits delta/gamma, 8 p-T287-CAMK2B
  CaMKII subunits delta/gamma = any of p-T287-CAMK2G homologue A0A3Q1M066, p-T287-CAMK2D
  p-T287-CAMK2G homologue A0A3Q1M066: with O-phospho-L-threonine at 287
  p-T287-CAMK2D: with O-phospho-L-threonine at 287
  p-T287-CAMK2B: with O-phospho-L-threonine at 287
References, PMID: 18311135

Members (sub-pathways included) (26): A0A3Q1M066, AP2A1, AP2A2, AP2B1, AP2M1, AP2S1, CACNG2, CACNG3, CACNG4, CACNG8, CAMK2B, CAMK2D, DLG1, DLG4, EPB41L1, F1MS06, F6PZP8, GRIA1, GRIA2, GRIP1, GRIP2, MDM2, MYO6, NSF, PICK1, PRKCB